Organism: Ascaris suum. Proteins placed by automatic annotation (unreviewed entries).

Member: tRNA carboxymethyluridine synthase (EC 2.3.1.311). Genes: F1L1A0
  uridine(34) in tRNA + acetyl-CoA + S-adenosyl-L-methionine + H2O = 5-(carboxymethyl)uridine(34) in tRNA + 5'-deoxyadenosine + L-methionine + CoA + 2 H(+) [RHEA:61020]
Other members. Genes: F1KSV1, F1KUI2, F1KYE8, F1L2D5, F1L9D4

Pathway: 5-methoxycarbonylmethyl-2-thiouridine-tRNA biosynthesis (trna modification) in Ascaris suum.
